Disease: hepatic venoocclusive disease with immunodeficiency
Species: Mus musculus
Database: Rat Genome Database disease ontology annotations
Description: A syndrome characterized by severe hypogammaglobulinemia, combined T and B cell immunodeficiency, absent lymph node germinal centers, absent tissue plasma cells, hepatic vascular occlusion, and fibrosis that has material basis in homozygous or compound heterozygous mutation in the SP110 gene on chromosome 2q37.1.
Identifier: DOID:0112254
Synonyms: Familial Veno-Occlusive Disease with Immunodeficiency; hepatic veno-occlusive disease-immunodeficiency syndrome; Hepatic Veno-Occlusive Disease with Immunodeficiency; Veno-Occlusive Disease and Immunodeficiency Syndrome; VODI
Parent terms: is a autosomal recessive disease; is a hepatic veno-occlusive disease; is a primary immunodeficiency disease
Evidence codes: ISO sequence orthology

Genes annotated directly (1):
- Sp110 (Sp110 nuclear body protein): ISO from CTD; ISO from OMIM; ISO from ClinVar PMID:16199547
